Clusters of the STRING functional association network
Organism: Streptomyces nodosus
Each line gives the genes, then the name.

AJE38674.1, AJE38848.1, AJE39162.1, AJE39375.1, AJE39376.1, AJE39377.1, AJE39378.1, AJE39379.1, AJE40097.1, AJE40134.1, AJE40136.1, AJE40137.1, AJE40138.1, AJE40139.1, AJE40140.1, sufC, AJE40142.1, AJE40144.1, AJE40145.1, AJE40146.1, AJE40336.1, AJE40347.1, AJE40349.1, AJE40415.1, AJE41196.1, AJE42468.1, AJE42469.1, AJE42629.1, AJE43298.1, AJE43372.1, AJE44539.1, AJE43961.1, AJE44191.1 -> Mixed, incl. Aminotransferase class V domain, and Iron-sulfur cluster assembly
AJE38848.1, AJE39376.1, AJE40097.1, AJE40136.1, AJE40137.1, AJE40138.1, AJE40139.1, AJE40140.1, sufC, AJE40142.1, AJE40144.1, AJE40145.1, AJE40146.1, AJE40336.1, AJE40347.1, AJE40349.1, AJE40415.1, AJE41196.1, AJE42629.1, AJE43298.1, AJE43372.1, AJE44539.1, AJE44191.1 -> Mixed, incl. Aminotransferase class V domain, and Iron-sulfur cluster assembly
AJE38848.1, AJE39376.1, AJE40097.1, AJE40138.1, AJE40139.1, AJE40140.1, sufC, AJE40142.1, AJE40336.1, AJE40347.1, AJE40349.1, AJE40415.1, AJE41196.1, AJE42629.1, AJE43298.1, AJE43372.1, AJE44191.1 -> Aminotransferase class V domain, and Iron-sulfur cluster assembly
AJE39376.1, AJE40138.1, AJE40139.1, AJE40140.1, sufC, AJE40142.1, AJE40347.1, AJE40349.1, AJE42629.1, AJE44191.1 -> Iron-sulfur cluster assembly, and MOSC domain
AJE39376.1, AJE40138.1, AJE40140.1, sufC, AJE40142.1 -> Iron-sulfur cluster assembly, and Cysteine desulfurase
AJE40139.1, AJE40347.1, AJE40349.1, AJE42629.1, AJE44191.1 -> [2Fe-2S] cluster assembly, and MOSC domain
AJE38848.1, AJE40336.1, AJE40415.1, AJE43298.1, AJE43372.1 -> Endonuclease/exonuclease/phosphatase, and Cyclic phosphodiesterase
AJE40136.1, AJE40137.1, AJE40144.1, AJE40145.1, AJE40146.1, AJE44539.1 -> Mixed, incl. Aminoglycoside N-acetyltransferase activity, and Tetracyclin repressor-like, C-terminal, group 31
AJE39375.1, AJE39377.1, AJE39378.1, AJE39379.1, AJE42468.1, AJE42469.1 -> Mixed, incl. Orn/DAP/Arg decarboxylase 2, C-terminal, and Methyltransferase domain 25
AJE39393.1, AJE39394.1, AJE39396.1, AJE39406.1, AJE39509.1, AJE41490.1, AJE41620.1, msrA, msrA-2, ahpD, AJE42287.1, AJE42288.1, AJE42294.1, AJE42403.1, AJE42406.1, AJE42575.1, AJE43071.1, AJE43274.1, AJE43937.1, katG, AJE44217.1 -> Mixed, incl. Thioredoxin domain, and Oxidoreductase activity, acting on a sulfur group of donors, disulfide as acceptor
AJE39393.1, AJE39394.1, AJE39396.1, AJE39406.1, AJE39509.1, ahpD, AJE42287.1, AJE42288.1, AJE42294.1, AJE42575.1, AJE43274.1, katG, AJE44217.1 -> Mixed, incl. Cellular oxidant detoxification, and Deglycase PfpI
ahpD, AJE42287.1, AJE42288.1, AJE42294.1, AJE43274.1, katG, AJE44217.1 -> Mixed, incl. Catalase activity, and Peroxiredoxin activity
AJE39393.1, AJE39394.1, AJE39396.1, AJE39406.1, AJE39509.1, AJE42575.1 -> Selenocompound metabolism, and O-methyltransferase activity
AJE41490.1, AJE41620.1, msrA, msrA-2, AJE43071.1, AJE43937.1 -> Oxidoreductase activity, acting on a sulfur group of donors, disulfide as acceptor, and Thioredoxin domain
AJE38867.1, narY, AJE38869.1, AJE38870.1, AJE39025.1, AJE39076.1, AJE39080.1, AJE39280.1, AJE39281.1, AJE39282.1, AJE39638.1, moaA, AJE40210.1, AJE40310.1, AJE40311.1, AJE40312.1, cysM, AJE40887.1, AJE40948.1, AJE40949.1, AJE41046.1, moaC, AJE41121.1, AJE41260.1, AJE41356.1, AJE41357.1, AJE41603.1, AJE41604.1, AJE42408.1, AJE42414.1, AJE42929.1, AJE43012.1, AJE43013.1, AJE43014.1, AJE43015.1, AJE43016.1, fdhD, AJE43519.1, AJE43761.1, AJE43762.1, AJE43843.1, AJE43960.1, AJE44202.1, AJE44381.1, AJE44382.1, AJE44383.1, AJE44385.1, narY1, AJE44387.1, AJE44388.1, AJE44442.1 -> Mixed, incl. Nitrate metabolic process, and Prosthetic group metabolic process
AJE38867.1, narY, AJE38869.1, AJE38870.1, AJE39080.1, AJE39638.1, moaA, AJE40210.1, AJE40311.1, AJE40312.1, cysM, AJE40887.1, AJE40948.1, moaC, AJE41121.1, AJE41260.1, AJE41603.1, AJE41604.1, AJE42408.1, AJE42414.1, AJE43012.1, AJE43013.1, AJE43014.1, AJE43015.1, AJE43016.1, fdhD, AJE43519.1, AJE43960.1, AJE44202.1, AJE44381.1, AJE44382.1, AJE44383.1, AJE44385.1, narY1, AJE44387.1, AJE44388.1 -> Mixed, incl. Nitrate metabolic process, and Prosthetic group metabolic process
AJE38867.1, narY, AJE38869.1, AJE38870.1, AJE39080.1, AJE39638.1, AJE40311.1, AJE40312.1, AJE40948.1, AJE43519.1, AJE43960.1, AJE44202.1, AJE44381.1, AJE44382.1, AJE44383.1, AJE44385.1, narY1, AJE44387.1, AJE44388.1 -> Nitrate metabolic process, and Multicopper oxidase
AJE38867.1, narY, AJE38869.1, AJE38870.1, AJE43960.1, AJE44381.1, AJE44385.1, narY1, AJE44387.1, AJE44388.1 -> Nitrate metabolic process
AJE44381.1, AJE44385.1, narY1, AJE44387.1, AJE44388.1 -> Nitrate metabolic process
AJE39638.1, AJE40311.1, AJE40312.1, AJE43519.1, AJE44202.1 -> Multicopper oxidase, and Ferritin-like domain
moaA, AJE40210.1, cysM, AJE40887.1, moaC, AJE41121.1, AJE41260.1, AJE41603.1, AJE41604.1, AJE42408.1, AJE42414.1, AJE43012.1, AJE43013.1, AJE43014.1, AJE43015.1, AJE43016.1, fdhD -> Mixed, incl. Prosthetic group metabolic process, and Molybdate ion transport
moaA, AJE40210.1, cysM, AJE40887.1, moaC, AJE41121.1, AJE41260.1, AJE41603.1, AJE41604.1, AJE42408.1, AJE42414.1, fdhD -> Prosthetic group metabolic process, and ThiS family
moaA, moaC, AJE41121.1, AJE41603.1, AJE41604.1 -> Molybdenum cofactor biosynthesis
cysM, AJE40887.1, AJE41260.1, AJE42408.1, AJE42414.1 -> ThiS family, and ThiF family
AJE43012.1, AJE43013.1, AJE43014.1, AJE43015.1, AJE43016.1 -> Molybdate ion transport, and Transport-associated OB, type 1
AJE39025.1, AJE39076.1, AJE39280.1, AJE39281.1, AJE39282.1, AJE40310.1, AJE40949.1, AJE41356.1, AJE41357.1, AJE42929.1, AJE43761.1, AJE43762.1, AJE44442.1 -> Mixed, incl. Oxidoreductase molybdopterin binding domain, and Transsulfuration
AJE40310.1, AJE40949.1, AJE43761.1, AJE43762.1, AJE44442.1 -> Oxidoreductase molybdopterin binding domain, and IPT domain
AJE38884.1, AJE40409.1, AJE40410.1, AJE40412.1, AJE40413.1, AJE40556.1, AJE40734.1, AJE41506.1, AJE41507.1, AJE43403.1, AJE43404.1, AJE43405.1, AJE43406.1, AJE44228.1 -> Mixed, incl. Cytochrome complex, and Globin/Protoglobin
AJE41506.1, AJE41507.1, AJE43403.1, AJE43404.1, AJE43405.1, AJE43406.1 -> Cytochrome complex, and YtcJ like
AJE38884.1, AJE40409.1, AJE40410.1, AJE40412.1, AJE40413.1, AJE40734.1 -> Mixed, incl. Globin/Protoglobin, and Domain of unknown function DUF305, CopM-like
AJE39038.1, thrS, prfB, AJE41281.1, hflX, AJE43614.1 -> Mixed, incl. RF-1 domain, and YbhB/YbcL
amphDII, AJE39380.1, AJE39389.1, AJE40655.1, AJE40656.1, AJE40657.1, AJE40927.1, AJE40928.1, AJE40945.1, AJE40946.1, AJE40947.1, AJE40950.1, AJE40953.1, AJE40954.1, AJE40955.1, AJE40956.1, AJE41001.1, AJE41002.1, AJE41007.1, galK, AJE41091.1, AJE41092.1, AJE41122.1, AJE41147.1, AJE41641.1, AJE41677.1, AJE41678.1, AJE41758.1, AJE41776.1, AJE41817.1, AJE42371.1, AJE43037.1, AJE43337.1, AJE43544.1, AJE43549.1, AJE43550.1, AJE43661.1, AJE43662.1, AJE43663.1, AJE43664.1, AJE43665.1, AJE43666.1, AJE44541.1, AJE43667.1, AJE43668.1, AJE43669.1, AJE43670.1, AJE43671.1, AJE43672.1, AJE44118.1, AJE44119.1, AJE44342.1, AJE44447.1, AJE44480.1 -> Mixed, incl. Nucleotide-diphospho-sugar transferases, and O-Antigen nucleotide sugar biosynthesis
amphDII, AJE39380.1, AJE40655.1, AJE41007.1, galK, AJE41091.1, AJE41092.1, AJE41122.1, AJE41641.1, AJE41677.1, AJE41678.1, AJE43037.1, AJE43544.1, AJE43661.1, AJE43662.1, AJE43663.1, AJE43664.1, AJE43665.1, AJE43666.1, AJE44541.1, AJE43667.1, AJE43668.1, AJE43669.1, AJE43670.1, AJE43671.1, AJE43672.1, AJE44447.1, AJE44480.1 -> Mixed, incl. O-Antigen nucleotide sugar biosynthesis, and Erythromycin biosynthesis protein CIII-like, central
amphDII, AJE43664.1, AJE43665.1, AJE43666.1, AJE44541.1, AJE43667.1, AJE43668.1, AJE43669.1, AJE43670.1, AJE43671.1, AJE43672.1 -> Erythromycin biosynthesis protein CIII-like, central, and Polyketide sugar unit biosynthesis
amphDII, AJE43664.1, AJE43666.1, AJE43667.1, AJE43668.1, AJE43670.1 -> Polyketide sugar unit biosynthesis
AJE39380.1, AJE40655.1, AJE41007.1, galK, AJE41091.1, AJE41092.1, AJE41122.1, AJE41678.1, AJE43544.1, AJE44447.1 -> Galactose metabolic process, and UDP-glucuronate metabolic process
AJE39380.1, AJE41007.1, AJE41122.1, AJE41678.1, AJE43544.1 -> UDP-glucuronate metabolic process, and UDP-glucose metabolic process
AJE39389.1, AJE40656.1, AJE40657.1, AJE40927.1, AJE40928.1, AJE40945.1, AJE40946.1, AJE40947.1, AJE40950.1, AJE40953.1, AJE40954.1, AJE40955.1, AJE40956.1, AJE41147.1, AJE41758.1, AJE41817.1, AJE42371.1, AJE43337.1, AJE43549.1, AJE43550.1, AJE44118.1, AJE44119.1, AJE44342.1 -> Mixed, incl. CDP-glycerol glycerophosphotransferase, and Polysaccharide transport
AJE39389.1, AJE40656.1, AJE40657.1, AJE40927.1, AJE40928.1, AJE40945.1, AJE40946.1, AJE40947.1, AJE40953.1, AJE40954.1, AJE40955.1, AJE40956.1, AJE43549.1, AJE43550.1 -> Mixed, incl. CDP-glycerol glycerophosphotransferase, and ABC transporter, teichoic acids export TagH-like
AJE40945.1, AJE40946.1, AJE40947.1, AJE40953.1, AJE43550.1 -> CDP-glycerol glycerophosphotransferase, and ABC transporter, teichoic acids export TagH-like
